# Cell wall organisation > hemicellulose > xyloglucan > modification and degradation

Organism: Micromonas commoda
Source: MapMan bin assignment (PLAZA 5.0)

Cell wall organisation > hemicellulose > xyloglucan > modification and degradation > xyloglucan O-acetyltransferase (AXY9) (1):
MCO15G483

Identifier: 21.2.1.2
Parent bin: Cell wall organisation > hemicellulose > xyloglucan
Child terms with annotated genes: Cell wall organisation > hemicellulose > xyloglucan > modification and degradation > xyloglucan O-acetyltransferase (AXY9) (1)
